EMBL GEMs Mycoplasma flocculare ATCC 27399 Ms42: genome-scale metabolic model of Mycoplasma flocculare ATCC 27399 Ms42
Built automatically with CarveMe from the RefSeq genome (Machado et al. 2018, PMID 30192979).

The model has 515 reactions, 454 metabolites and 95 genes. Metabolites by compartment: cytosol 329, extracellular space 77, periplasm 48.
The model file names no subsystems; reactions are grouped by the subsystem or pathway that their identifiers have in BiGG, VMH, KEGG or MetaCyc, so a group may be only a fragment of its pathway.

Subsystems (reactions, genes):
- Exchange and demand reactions: 77, 0
- Glycerophospholipid metabolism: 59, 3
- Nucleotide Salvage Pathway: 55, 19
- Transport: 48, 14
- Transport, Inner Membrane: 35, 4
- Cofactor and Prosthetic Group Biosynthesis: 31, 6
- Alternate Carbon Metabolism: 27, 15
- Transport, extracellular: 26, 4
- Glycolysis / Gluconeogenesis: 15, 17
- Cell Envelope Biosynthesis: 12, 0
- Transport, Outer Membrane Porin: 10, 0
- Membrane Lipid Metabolism: 9, 0
- Methionine Metabolism: 8, 3
- 4 hydroxyphenylacetate catabolism: 7, 1
- Pentose phosphate pathway: 7, 7
- Nucleotides and nucleic acids: 5, 1
- Pyruvate metabolism: 5, 2
- Reactions with no subsystem: 5, 1
- Oxidative Phosphorylation: 5, 3
- Cysteine Metabolism: 4, 2
- Folate Metabolism: 4, 1
- Inorganic Ion Transport and Metabolism: 4, 1
- Butanoate metabolism: 3, 1
- Sterol Biosynthesis: 3, 0
- Fatty acid synthesis: 3, 0
- Amino acids and related molecules: 3, 1
- NAD Metabolism: 3, 2
- Nucleotide Metabolism: 2, 2
- Arginine and proline metabolism: 2, 1
- Alanine and Aspartate Metabolism: 2, 0
- Aromatic Compound degradation: 2, 0
- Glycerolipid Synthesis: 2, 1
- Purine and Pyrimidine Biosynthesis: 2, 2
- Glycine and Serine Metabolism: 2, 1
- Anaplerotic Reactions: 2, 1
- Biomass and maintenance functions: 2, 3
- Gluconeogenesis: 2, 0
- Glycine, serine, alanine, and threonine metabolism: 2, 1
- Nucleotides: 1, 1
- Threonine and Lysine Metabolism: 1, 0
- Terpenoid backbone biosynthesis: 1, 0
- Fatty Acid Metabolism: 1, 0
- Fructose and mannose metabolism: 1, 2
- Glycine, serine and threonine metabolism: 1, 0
- One carbon pool by folate: 1, 0
- Citric Acid Cycle: 1, 1
- Vitamins and Cofactor Biosynthesis: 1, 0
- Nicotinate and nicotinamide metabolism: 1, 1
- Purine metabolism: 1, 0
- Sulfur metabolism: 1, 0
- TCA cycle: 1, 1
- Amino Acid Metabolism: 1, 0
- Respiration: 1, 0
- Histidine metabolism: 1, 1
- Starch metabolism: 1, 1
- Pyrimidine metabolism: 1, 1
- Oxidoreduction of electron transfer metabolites: 1, 0
- Transport, ABC system: 1, 0

Biomass reaction Biomass reaction: 0.000215957 10-Formyltetrahydrofolate + 0.497466 L-Alanine + 0.000215957 S-Adenosyl-L-methionine + 0.286451 L-Arginine + 0.233442 L-Asparagine + 0.233442 L-Aspartate + 52.4155 ATP + 0.00504062 Calcium + 0.00504062 Chloride + 0.000557809 Coenzyme A + 9.68419e-05 Co2+ + 0.129292 CTP + 0.000686609 Cu2+ + 0.0886878 L-Cysteine + 0.0253397 DATP + 0.0261638 DCTP + 0.0261638 DGTP + 0.0253397 DTTP + 0.000215957 Flavin adenine dinucleotide oxidized + 0.00650293 Fe2+ + 0.00756142 Fe3+ + 0.254849 L-Glutamine + 0.254849 L-Glutamate + 0.59329 Glycine + 0.208303 GTP + 47.0666 H2O + 0.0917461 L-Histidine + 0.281354 L-Isoleucine + 0.189029 Potassium + 0.436303 L-Leucine + 0.332324 L-Lysine + 0.148832 L-Methionine + 0.00840103 Magnesium + 0.000215957 5,10-Methylenetetrahydrofolate + 0.000669178 Mn2+ + 9.68419e-05 Menaquinol 8 + 0.00177318 Nicotinamide adenine dinucleotide + 0.000432883 Nicotinamide adenine dinucleotide phosphate + 0.179414 L-Phenylalanine + 0.214074 L-Proline + 0.000215957 Pyridoxal 5'-phosphate + 0.000215957 Riboflavin + 0.208977 L-Serine + 0.004201 Sulfate + 0.000215957 5,6,7,8-Tetrahydrofolate + 0.000215957 Thiamine diphosphate + 0.245675 L-Threonine + 0.0550478 L-Tryptophan + 0.133541 L-Tyrosine + 0.0968419 Undecaprenyl-diphospho-N-acetylmuramoyl-(N-acetylglucosamine)-L-ala-D-glu-meso-2,6-diaminopimeloyl-D-ala-D-ala + 0.139553 UTP + 0.409798 L-Valine + 0.000330231 Zinc => 52.2462 ADP + 52.2462 H+ + 52.242 Phosphate + 0.749462 Diphosphate